EMBL GEMs Nocardiopsis lucentensis DSM 44048, a genome-scale metabolic model of Nocardiopsis lucentensis DSM 44048: subsystems with one or two reactions
The model file names no subsystems; reactions are grouped by the subsystem or pathway that their identifiers have in BiGG, VMH, KEGG or MetaCyc, so a group may be only a fragment of its pathway.

- 2-Oxoglutarate + H+ + Isochorismate -> 2-Succinyl-6-hydroxy-2,4-cyclohexadiene-1-carboxylate + CO2 + Pyruvate in the cytosol. 2 succinyl 6 hydroxy 2 4 cyclohexadiene 1 carboxylate synthase (EC 2.2.1.9, 2.5.1.64, 4.1.1.71), encoded by WP_026128091.1.
Subsystem: Ubiquinone and other terpenoid-quinone biosynthesis

- CoA + 3-Oxoadipyl-CoA -> Acetyl-CoA + Succinyl-CoA in the cytosol. 3-oxoadipyl-CoA thiolase (EC 2.3.1.174), encoded by WP_017598057.1 or WP_017599812.1 or WP_017600843.1.
Subsystem: Benzoate degradation

- 4-Aminobutanal + H2O + NADP+ -> 4-Aminobutanoate + 2 H+ + NADPH in the cytosol. 4-Aminobutyraldehyde:NAD+ oxidoreductase (EC 1.2.1.3), encoded by WP_017600759.1.
Subsystem: Urea cycle and metabolism of amino groups

- N-Acetyl-D-glucosamine 6-phosphate <-> N-Acetyl-D-glucosamine 1-phosphate in the cytosol. Phosphoacetylglucosamine mutase (EC 5.4.2.3), encoded by WP_017598567.1.
Subsystem: Aminosugars metabolism

- (S)-2-Acetolactate + H+ -> CO2 + R Acetoin in the cytosol. Acetolactate decarboxylase (EC 4.1.1.5), no gene assigned.
Subsystem: Carbohydrate Metabolism

- DAMP + DATP <-> 2 DADP in the cytosol. Adenylate kinase (d form), encoded by WP_017598557.1.
- ATP + H+ + Sulfate -> Adenosine 5'-phosphosulfate + Diphosphate in the cytosol. Sulfate adenylyltransferase (EC 2.7.7.4), encoded by WP_017597080.1 and WP_017597081.1.
Subsystem: Nucleotides

- Adenosine + GTP -> AMP + GDP + H+ in the cytosol. Adenosine kinase, encoded by WP_017600040.1.
- Adenosine + DGTP -> AMP + DGDP + H+ in the cytosol. Adenosine kinase, encoded by WP_017600040.1.
Subsystem: Purine synthesis

- Acetamide [extracellular space] <-> Acetamide [cytosol]. Acetamide transport, extracellular, no gene assigned.
Subsystem: Transport of unknown mechanism

- 5-amino-1-(5-phospho-D-ribosyl)imidazole + 2 H+ -> 4-Amino-5-hydroxymethyl-2-methylpyrimidine + Glycolaldehyde + Phosphate in the cytosol. 4 amino 5 hydroxymethyl 2 methylpyrimidine synthetase, encoded by WP_083923984.1.
Subsystem: Thiamine metabolism

- 5-amino-1-(5-phospho-D-ribosyl)imidazole + CO2 <-> 5-amino-1-(5-phospho-D-ribosyl)imidazole-4-carboxylate + H+ in the cytosol. Phosphoribosylaminoimidazole carboxylase (EC 4.1.1.21), encoded by (WP_017596840.1 and WP_040687818.1) or (WP_040687818.1 and WP_051059089.1).
Subsystem: IMP Biosynthesis

- D-Glyceraldehyde + H+ + NADPH -> Glycerol + NADP+ in the cytosol. Alcohol dehydrogenase  glycerol  NADP (EC 1.1.1.72), encoded by WP_017597792.1 or WP_017597797.1.
- D-Glyceraldehyde + H2O + NAD+ -> (R)-Glycerate + 2 H+ + NADH in the cytosol. D-Glyceraldehyde dehydrogenase (EC 1.2.1.3), encoded by WP_017597972.1 or WP_017598870.1 or WP_017600759.1.
Subsystem: Glycerolipid metabolism

- H2O + NAD+ + Indole 3 acetaldehyde -> 2 H+ + NADH + Indole 3 acetate in the cytosol. Aldehyde dehydrogenase (indole-3-acetaldehyde, NAD) (EC 1.2.1.3), encoded by WP_017598870.1.
- 2-Oxoglutarate + L-Tryptophan <-> L-Glutamate + Indolepyruvate in the cytosol. Tryptophan transaminase (EC 2.6.1.27), encoded by WP_017597712.1 or WP_017598779.1 or WP_017598957.1.
Subsystem: Tryptophan metabolism

- 2-Demethylmenaquinone 8 + S-Adenosyl-L-methionine + H+ -> S-Adenosyl-L-homocysteine + Menaquinol 8 in the cytosol. S-adenosylmethione:2-demthylmenaquinone methyltransferase (menaquinone 8), encoded by WP_026128206.1.
Subsystem: Ubiquinone Biosynthesis

- Betaine aldehyde + H2O + NAD+ -> Glycine betaine + 2 H+ + NADH in the cytosol. Betaine-aldehyde dehydrogenase (EC 1.2.1.8), encoded by WP_017600908.1 or WP_083924329.1.
- Glycine + H+ + Lipoylprotein -> CO2 + S Aminomethyldihydrolipoylprotein in the cytosol. Glycine-cleavage complex (EC 1.4.4.2), encoded by WP_083924064.1.
Subsystem: Glycine, serine and threonine metabolism

- Betaine aldehyde + H2O + NADP+ -> Glycine betaine + 2 H+ + NADPH in the cytosol. Betaine-aldehyde dehydrogenase (EC 1.2.1.8), encoded by WP_017600908.1.
Subsystem: Alternate Carbon and Nitrogen source, Amines and Polyamines Metabolism

- H2O + Cellobiose -> 2 D-Glucose in the cytosol. Beta-glucosidase (EC 3.2.1.74), encoded by WP_017601151.1 or WP_083924157.1.
- H2O + Maltose -> 2 D-Glucose in the cytosol. Alpha glucosidase (EC 3.2.1.20), encoded by WP_017599545.1.
Subsystem: Starch and sucrose metabolism

- Dethiobiotin + 2 Sulfur -> Biotin + H+ + Hydrogen sulfide in the cytosol. Biotin synthase (EC 2.8.1.6), encoded by WP_017597546.1.
Subsystem: Coenzymes and prosthetic groups

- H2O + Cellulose (n=4 repeating units) -> 2 Cellobiose in the cytosol. Celluase, no gene assigned.
- 2 H2O + Cellulose (n=6 repeating units) -> 3 Cellobiose in the cytosol. Celluase, no gene assigned.
Subsystem: Cellulose Metabolism

- 2-Dehydro-3-deoxy-D-gluconate [extracellular space] + H+ [extracellular space] <-> 2-Dehydro-3-deoxy-D-gluconate [cytosol] + H+ [cytosol]. 2-dehydro-3-deoxy-D-gluconate transport via proton symport, reversible, no gene assigned.
- H+ [extracellular space] + D-Sorbitol [extracellular space] -> H+ [cytosol] + D-Sorbitol [cytosol]. D sorbitol transport in via proton symport, no gene assigned.
Subsystem: Secondary transporters

- Dihydroneopterin -> Glycolaldehyde + 2 Amino 4 hydroxy 6 hydroxymethyl 7 8 dihydropteridine in the cytosol. Dihydroneopterin aldolase, no gene assigned.
Subsystem: Folate biosynthesis

- (S)-Dihydroorotate + Menaquinone 6 <-> Orotate + Menaquinol 6 in the cytosol. DHORD3 (EC 1.3.3.1), encoded by WP_017599650.1.
Subsystem: UTP/CTP de novo Synthesis

- 3 H+ + Malonyl-[acyl-carrier protein] + 2 NADPH + Octadecanoyl-ACP (n-C18:0ACP) -> Acyl carrier protein + CO2 + H2O + 2 NADP+ + Eicosanoyl-ACP (n-C20:0) in the cytosol. Fatty acid biosynthesis (n-C20:0), no gene assigned.
Subsystem: Fatty acid synthesis

- Formate + NAD+ -> CO2 + NADH in the cytosol. Formate dehydrogenase (EC 1.2.1.2), encoded by WP_026128272.1 and WP_083924258.1.
Subsystem: Methane metabolism

- NADP+ + Reduced ferredoxin <-> H+ + NADPH + Oxidized ferredoxin in the cytosol. FRDO (EC 1.18.1.2), encoded by WP_017598503.1 and WP_017598504.1.
- D-Lactate + Menaquinone 6 -> Pyruvate + Menaquinol 6 in the cytosol. LDH D1, no gene assigned.
Subsystem: Respiratory chain

- 5,6,7,8-Tetrahydrofolate + S Aminomethyldihydrolipoylprotein -> 5,10-Methylenetetrahydrofolate + Ammonium + Dihydrolipolprotein in the cytosol. Glycine cleavage complex (EC 2.1.2.10), encoded by WP_017599804.1 or (WP_017599804.1 and WP_017599805.1).
Subsystem: One carbon pool by folate

- H2O + Tryptophanyl-beta-D-glucuronide -> D-Glucuronate + H+ + L-Tryptophan in the cytosol. Beta-glucuronidase (tryptophanyl), no gene assigned.
- L-Tryptophan + UDP-D-glucuronate <-> UDP + Tryptophanyl-beta-D-glucuronide in the cytosol. Glucuronosyltransferase (tryptophanyl), no gene assigned.
Subsystem: Galactose metabolism

- 3 H2O + Beta-1,3/1,4-glucan (Barley, n=4, Glc beta1->3,4 Glc) -> 4 D-Glucose in the cytosol. Glucan hydrolysis by beta-1,4- and beta-1,3 glucosidase, encoded by WP_017601151.1 or WP_017601363.1 or WP_083924157.1.
- 5 H2O + Beta-1,3/1,4-glucan (Barley, n=6, Glc beta1->3,4 Glc) -> 6 D-Glucose in the cytosol. Glucan hydrolysis by beta-1,4- and beta-1,3 glucosidase, encoded by WP_017601151.1 or WP_017601363.1 or WP_083924157.1.
Subsystem: Glucan Metabolism

- 2 Glyoxylate + H+ -> 2-Hydroxy-3-oxopropanoate + CO2 in the cytosol. Glyoxalate carboligase (EC 4.1.1.47), encoded by WP_017599575.1.
- ATP + (R)-Glycerate -> 3-Phospho-D-glycerate + ADP + H+ in the cytosol. Glycerate kinase (EC 2.7.1.31), no gene assigned.
Subsystem: Glyoxylate Metabolism

- Glycolate + O2 -> Glyoxylate + Hydrogen peroxide in the cytosol. Glycolate oxidase (EC 1.1.3.15), encoded by WP_040690491.1.
- Glyoxylate + H2O + NAD+ -> 2 H+ + NADH + Oxalate in the cytosol. Glyoxylate oxidase, encoded by WP_017597972.1 or WP_017600759.1.
Subsystem: Glyoxylate and dicarboxylate metabolism

- Hydroxymethylglutaryl CoA -> Acetoacetate + Acetyl-CoA in the cytosol. Hydroxymethylglutaryl-CoA lyase (EC 4.1.3.4), encoded by WP_026127339.1.
Subsystem: Terpenoid backbone biosynthesis

- Potassium [cytosol] + H+ [extracellular space] -> H+ [cytosol] + Potassium [extracellular space]. Potassium transport out via proton antiport, encoded by WP_017600752.1 or WP_017600753.1 or WP_017600754.1 or WP_017600757.1.
- Nitrite [cytosol] -> Nitrite [extracellular space]. Nitrite transport, extracellular, encoded by WP_017597617.1.
Subsystem: Channel-type facilitator

- 14 H2O + Laminarin (n=30 repeat units, beta -1,3 glc) -> 15 Laminaribiose in the extracellular space. Laminarinase (extracellular), encoded by WP_017601363.1.
Subsystem: Laminarine Metabolism

- D-Glucose 6-phosphate -> 1D-myo-Inositol 1-phosphate in the cytosol. Myo Inositol 1 phosphate synthase (EC 5.5.1.4), encoded by WP_017600705.1.
Subsystem: Inositol phosphate metabolism

- CoA + NAD+ + Propanal <-> H+ + NADH + Propanoyl-CoA in the cytosol. Methylmalonate-semialdehyde dehydrogenase (propanol) (EC 1.2.1.87), encoded by WP_017600793.1.
Subsystem: 1 2 Propanediol Catabolism

- CoA + Malonate semialdehyde + NAD+ -> Acetyl-CoA + CO2 + NADH in the cytosol. Methylmalonate-semialdehyde dehydrogenase (malonic semialdehyde) (EC 1.2.1.27), encoded by WP_017596733.1 or WP_017600793.1.
Subsystem: Inositol Metabolism

- Maltoheptaose -> Maltooligosyltrehalose in the cytosol. MOTS, encoded by WP_083924132.1.
- H2O + Maltooligosyltrehalose -> Maltopentaose + Trehalose in the cytosol. MOTH, encoded by WP_017597767.1.
Subsystem: Sugar Metabolism

- ATP + Deamino-NAD+ + L-Glutamine + H2O -> AMP + L-Glutamate + H+ + NAD+ + Diphosphate in the cytosol. Nicotinate-mononucleotide adenylyltransferase (EC 6.3.5.1), encoded by WP_017602009.1 or WP_026128238.1.
Subsystem: NAD Metabolism

- H+ + Nicotinate + 5-Phospho-alpha-D-ribose 1-diphosphate -> Nicotinate D-ribonucleotide + Diphosphate in the cytosol. NAPRTase (EC 2.4.2.11), encoded by WP_017600308.1.
Subsystem: Nicotinate and nicotinamide metabolism

- H+ + Ammonia <-> Ammonium in the cytosol. Ammomnium proton dissociation, spontaneous (no gene).
Subsystem: Other

- ATP + H2O -> ADP + H+ + Phosphate in the cytosol. Nucleoside-triphosphatase (ATP) (EC 3.6.4.9), encoded by WP_017596870.1 or WP_017597152.1 or WP_017597428.1 or WP_017601313.1.
- ATP + H2O -> ADP + H+ + Phosphate in the cytosol. ATP maintenance requirement (EC 3.6.1.15, 3.6.1.3, 3.6.1.5), spontaneous (no gene).
Subsystem: Biomass and maintenance functions

- ATP + 2 H2O + 5-Oxoproline -> ADP + L-Glutamate + H+ + Phosphate in the cytosol. 5-Oxoproline amidohydrolase (ATP-hydrolysing) (ir) (EC 3.5.2.9), encoded by WP_017600082.1.
Subsystem: Glutathione metabolism

- H+ + Pyruvate + Lipoamide -> CO2 + S-Acetyldihydrolipoamide in the cytosol. Pyruvate dehydrogenase (lipoamide) (EC 1.2.4.1), encoded by WP_017601969.1 or (WP_017599641.1 and WP_017601613.1).
- CoA + S-Acetyldihydrolipoamide <-> Acetyl-CoA + Dihydrolipoamide in the cytosol. Pyruvate dehydrogenase (dihydrolipoamide) reversible (EC 2.3.1.12), encoded by WP_017601611.1.
Subsystem: Gluconeogenesis

- ATP + Diphosphate -> ADP + Inorganic triphosphate in the cytosol. Polyphosphate kinase, encoded by WP_017598659.1.
Subsystem: Respiration

- D-4'-Phosphopantothenate + ATP + L-Cysteine -> N-((R)-4-Phosphopantothenoyl)-L-cysteine + AMP + H+ + Diphosphate in the cytosol. 4'-Phosphopantothenate:L-cysteine ligase (EC 6.3.2.5), encoded by WP_017599984.1.
Subsystem: CoA Biosynthesis

- O2 + Pyridoxine -> Hydrogen peroxide + Pyridoxal in the cytosol. Pyridoxine oxidase (EC 1.4.3.5), encoded by WP_017598274.1 or WP_017599355.1.
Subsystem: Vitamin B6 metabolism

- 2 Hydrogen peroxide + Pyridoxamine -> 2 H2O + Ammonium + 0.5 O2 + Pyridoxal in the cytosol. Pyridoxal oxidase (EC 1.4.3.5), encoded by WP_017599355.1.
Subsystem: Pyridoxine Metabolism

- H2O + Raffinose -> D-Fructose + Melibiose in the periplasm. Raffinose hydrolase (EC 3.2.1.26), no gene assigned.
Subsystem: Alternate Carbon source

- Isochorismate + Succinic semialdehyde -> 2-Succinyl-6-hydroxy-2,4-cyclohexadiene-1-carboxylate + Pyruvate in the cytosol. SHCHCS, encoded by WP_026128091.1.
- Fe2+ + Sirohydrochlorin 2 -> 2 H+ + Siroheme in the cytosol. SHCHF2, encoded by WP_017600930.1.
Subsystem: Cofactor Metabolism

- H+ + NADPH + Succinyl-CoA <-> CoA + NADP+ + Succinic semialdehyde in the cytosol. Succinyl-coA reductase (NADPH) (EC 1.2.1.76), encoded by WP_026127702.1.
Subsystem: Oxidoreduction of electron transfer metabolites

- Hydrogen peroxide + Reduced thioredoxin -> 2 H2O + Oxidized thioredoxin in the cytosol. Hydrogen peroxide reductase (thioredoxin) (EC 1.11.1.16), encoded by (WP_017600685.1 and WP_026128211.1) or (WP_017601208.1 and WP_026128211.1) or (WP_017602388.1 and WP_026128211.1).
Subsystem: Cofactor and Prosthetic Group Metabolism

- ATP [cytosol] + H2O [cytosol] + Urea [periplasm] -> ADP [cytosol] + H+ [cytosol] + Phosphate [cytosol] + Urea [cytosol]. Urea transport via ABC system (periplasm), encoded by WP_017597189.1 and WP_017597650.1 and WP_017597651.1 and WP_017597652.1 and WP_083924103.1.
Subsystem: Transport, ABC system

- H2O + Xylan (12 backbone units, 3 glcur side chain) -> Xylan (4 backbone units, 1 glcur side chain) + Xylan (8 backbone units, 2 glcur side chain) in the extracellular space. Xylanase (endo-acting) (extracellular), encoded by WP_017597683.1.
- H2O + Xylan (8 backbone units, 2 glcur side chain) -> 2 Xylan (4 backbone units, 1 glcur side chain) in the extracellular space. Xylanase (endo-acting) (extracellular), encoded by WP_017597683.1.
Subsystem: Xylan Metabolism